Organism: Hordeum vulgare
Source: MapMan bin assignment (PLAZA 5.0)

Genes assigned to this bin (1):
- Horvu_MOREX_5H01G196100

MapMan bin: Amino acid metabolism > degradation > branched-chain amino acid > branched-chain alpha-keto acid dehydrogenase complex > E1 2-oxoisovalerate dehydrogenase subcomplex > subunit alpha
Identifier: 4.2.7.2.1.1
Parent bin: Amino acid metabolism > degradation > branched-chain amino acid > branched-chain alpha-keto acid dehydrogenase complex > E1 2-oxoisovalerate dehydrogenase subcomplex
